Glycogen metabolism in Marmota marmota marmota

Class: Glycan biosynthesis. Proteins placed by automatic annotation (unreviewed entries).

Other members. Genes: PHKA2 (A0A8C5Z0Q6), PHKB (A0A8C5ZLD7), PHKA1 (A0A8C6A5E5)
